MapMan bin: Cell wall organisation > hemicellulose > xylan > biosynthesis > glucuronosyltransferase activities > glucuronoxylan glucuronosyltransferase (IRX7)
Species: Carica papaya
Database: MapMan bin assignment (PLAZA 5.0)
Identifier: 21.2.2.1.2.2
Parent bin: Cell wall organisation > hemicellulose > xylan > biosynthesis > glucuronosyltransferase activities

Genes assigned to this bin (1):
- Cpa.g.sc1.13
